L-histidine degradation into L-glutamate in Metarhizium robertsii ARSEF 23

Class: Amino-acid degradation. Proteins placed by automatic annotation (unreviewed entries).

Sub-pathway: N-formimidoyl-L-glutamate from L-histidine
Step 1 of 3: histidine ammonia-lyase (EC 4.3.1.3). Genes: MAA_01028 (E9ELH6)
  L-histidine = trans-urocanate + NH4(+) [RHEA:21232]
